# Sulfur relay system - Alicyclobacillus acidoterrestris
KEGG pathway aaco04122
Organism: Alicyclobacillus acidoterrestris (Prokaryotes > Bacteria > Bacilli > Alicyclobacillus)
Genes are placed on KEGG's reference pathway by orthology. The organism may not use every step.
Class: Genetic Information Processing > Folding, sorting and degradation

Ubiquitin and ubiquitin-like proteins (Ubls) are signalling messengers that control many cellular functions, such as cell proliferation, apoptosis, and DNA repair. It is suggested that Ub-protein modification evolved from prokaryotic sulfurtransfer systems. Molybdenum cofactor (Moco) and thiamin are sulfur-containing cofactors whose biosynthesis includes a key sulfur transfer step that uses unique sulfur carrier proteins, MoaD and ThiS. Ubiquitin, MoaD, and ThiS are all structurally related proteins whose C-termini are activated through adenylation by homologous E1-like enzymes. s2T biosynthesis may share similar chemistry with Moco and thiamin synthesis. In Saccharomyces cerevisiae, Urm1 and Uba4 function as part of a ubl protein conjugation system, though they have sequence homology to bacterial sulfur-transfer enzymes and the ability to function in sulfur transfer.

Interactions and regulation (reference wiring, genes placed by orthology)
- K1I37_09000 [iscS]/K1I37_15515 [iscS] activates K1I37_07465 [TST].
- moaD binds K1I37_10960 [moeB].
- moaD activates moaD.
- K1I37_09000 [iscS]/K1I37_15515 [iscS] activates K1I37_10960 [moeB].
- K1I37_09000 [iscS]/K1I37_15515 [iscS] activates thiI.

Genes
- K1I37_09000: cysteine desulfurase [K04487; EC 2.8.1.7]
- K1I37_15515: cysteine desulfurase [K04487; EC 2.8.1.7]
- K1I37_07465: sulfurtransferase [K01011; EC 2.8.1.1, 2.8.1.2]
- mnmA (K1I37_07445): tRNA 2-thiouridine(34) synthase MnmA [K00566; EC 2.8.1.13]
- moaA (K1I37_02660): GTP 3',8-cyclase MoaA [K03639; EC 4.1.99.22]
- moaD (K1I37_12135): molybdopterin converting factor subunit 1 [K21142; EC 2.8.1.12]
- K1I37_10960: ThiF family adenylyltransferase [K21029; EC 2.7.7.80]
- moaC (K1I37_12130): cyclic pyranopterin monophosphate synthase MoaC [K03637; EC 4.6.1.17]
- thiI (K1I37_09005): tRNA 4-thiouridine(8) synthase ThiI [K03151; EC 2.8.1.4]
- thiS (K1I37_10945): sulfur carrier protein ThiS [K03154]
